Organism: Hirsutella minnesotensis 3608. Proteins placed by automatic annotation (unreviewed entries).

Member: tRNA carboxymethyluridine synthase (EC 2.3.1.311). Genes: HIM_03438 (A0A0F8A2M9)
  uridine(34) in tRNA + acetyl-CoA + S-adenosyl-L-methionine + H2O = 5-(carboxymethyl)uridine(34) in tRNA + 5'-deoxyadenosine + L-methionine + CoA + 2 H(+) [RHEA:61020]
Other members. Genes: HIM_06416 (A0A0F7ZNR0), NCS6 (HIM_07385, A0A0F7ZTI8), HIM_04959 (A0A0F8A124), NCS2 (HIM_04498, A0A0F8A1A4), HIM_08704 (A0A0F8A3H9), URM1 (HIM_06415, A0A0F8A4U4)

Pathway: 5-methoxycarbonylmethyl-2-thiouridine-tRNA biosynthesis (trna modification) in Hirsutella minnesotensis 3608.
